Organism: Aspergillus indologenus CBS 114.80. Proteins placed by automatic annotation (unreviewed entries).

Sub-pathway: L-arginine from L-ornithine and carbamoyl phosphate
Step 3 of 3: argininosuccinate lyase (EC 4.3.2.1). Genes: BP00DRAFT_421760 (A0A2V5IIP8)
  2-(N(omega)-L-arginino)succinate = fumarate + L-arginine [RHEA:24020]

Sub-pathway: N(2)-acetyl-L-ornithine from L-glutamate
Step 1 of 4: amino-acid N-acetyltransferase (EC 2.3.1.1). Genes: BP00DRAFT_491386 (A0A2V5JCL3)
  L-glutamate + acetyl-CoA = N-acetyl-L-glutamate + CoA + H(+) [RHEA:24292]
Step 1 of 4: amino-acid N-acetyltransferase (EC 2.3.1.1); glutamate N-acetyltransferase (EC 2.3.1.35). Genes: BP00DRAFT_251124 (A0A2V5I3I6)
  L-glutamate + acetyl-CoA = N-acetyl-L-glutamate + CoA + H(+) [RHEA:24292]
  N(2)-acetyl-L-ornithine + L-glutamate = N-acetyl-L-glutamate + L-ornithine [RHEA:15349]

Not placed at a step:
Other members. Genes: BP00DRAFT_467280 (A0A2V5IZH0), BP00DRAFT_387042 (A0A2V5J271), BP00DRAFT_362524 (A0A2V5JGU9)

Pathway: L-arginine biosynthesis (amino-acid biosynthesis) in Aspergillus indologenus CBS 114.80.
